EMBL GEMs Plautia stali symbiont: Reactions with no subsystem
Organism: Plautia stali symbiont
13 reactions and 11 genes.

1. Flavodoxin reductase (NADPH), EC 1.19.1.1, 1.19.1.
   H+ + NADPH + Flavodoxin (oxidized) - obsolete -> NADP+ + Flavodoxin (reduced) - obsolete  (cytosol)
   Genes: (WP_010616123.1 and WP_010616532.1) or (WP_010616532.1 and WP_010616927.1)

2. Glutaredoxin reductase, EC 1.8.4.2
   Glutaredoxin (oxidized) + 2 Reduced glutathione -> Glutaredoxin (reduced) + Oxidized glutathione  (cytosol)
   Genes: WP_010616518.1 or WP_010618314.1 or WP_010618393.1

3. SCYSSL
   2 Reduced glutathione + S-Sulfo-L-cysteine <-> L-Cysteine + Oxidized glutathione + H+ + Sulfite  (cytosol)

4. Biomass reaction
   0.000215957 10-Formyltetrahydrofolate + 0.497466 L-Alanine + 0.000215957 S-Adenosyl-L-methionine + 0.286451 L-Arginine + 0.233442 L-Asparagine + 0.233442 L-Aspartate + 52.4155 ATP + 0.00504062 Calcium + 0.00504062 Chloride + 0.000557809 CoA + 9.68419e-05 Co2+ + 0.129292 CTP + 0.000686609 Cu2+ + 0.0886878 L-Cysteine + 0.0253397 DATP + 0.0261638 DCTP + 0.0261638 DGTP + 0.0253397 DTTP + 0.000215957 FAD + 0.00650293 Fe2+ + 0.00756142 Fe3+ + 0.254849 L-Glutamine + 0.254849 L-Glutamate + 0.59329 Glycine + 0.208303 GTP + 47.0666 H2O + 0.0917461 L-Histidine + 0.281354 L-Isoleucine + 0.189029 Potassium + 0.436303 L-Leucine + 0.332324 L-Lysine + 0.148832 L-Methionine + 0.00840103 Magnesium + 0.000215957 5,10-Methylenetetrahydrofolate + 0.000669178 Mn2+ + 9.68419e-05 Menaquinol 8 + 0.00177318 NAD+ + 0.000432883 NADP+ + 0.179414 L-Phenylalanine + 0.214074 L-Proline + 0.000215957 Pyridoxal 5'-phosphate + 0.000215957 Riboflavin + 0.208977 L-Serine + 0.004201 Sulfate + 0.000215957 5,6,7,8-Tetrahydrofolate + 0.000215957 Thiamine diphosphate + 0.245675 L-Threonine + 0.0550478 L-Tryptophan + 0.133541 L-Tyrosine + 0.0968419 Undecaprenyl-diphospho-N-acetylmuramoyl-(N-acetylglucosamine)-L-ala-D-glu-meso-2,6-diaminopimeloyl-D-ala-D-ala + 0.139553 UTP + 0.409798 L-Valine + 0.000330231 Zinc -> 52.2462 ADP + 52.2462 H+ + 52.242 Phosphate + 0.749462 Diphosphate  (cytosol)

5. Acetohydroxy acid isomeroreductase, EC 1.1.1.86
   (S)-2-Acetolactate + H+ + NADPH -> (R)-2,3-Dihydroxy-3-methylbutanoate + NADP+  (cytosol)
   Genes: WP_010615725.1

6. 3-ketoacyl-CoA thiolase, EC 2.3.1.9
   3-Oxohexanoyl-CoA + CoA -> Acetyl-CoA + Butanoyl-CoA  (cytosol)
   Genes: WP_010617469.1 or WP_010618201.1

7. 3-ketoacyl-CoA thiolase, EC 2.3.1.9
   3-Oxooctanoyl-CoA + CoA -> Acetyl-CoA + Hexanoyl-CoA (n-C6:0CoA)  (cytosol)
   Genes: WP_010617469.1 or WP_010618201.1

8. 3-ketoacyl-CoA thiolase, EC 2.3.1.9
   3-Oxodecanoyl-CoA + CoA -> Acetyl-CoA + Octanoyl-CoA (n-C8:0CoA)  (cytosol)
   Genes: WP_010617469.1 or WP_010618201.1

9. 3-ketoacyl-CoA thiolase, EC 2.3.1.9
   3-Oxododecanoyl-CoA + CoA -> Acetyl-CoA + Decanoyl-CoA (n-C10:0CoA)  (cytosol)
   Genes: WP_010617469.1 or WP_010618201.1

10. 3-ketoacyl-CoA thiolase, EC 2.3.1.9
   3-Oxotetradecanoyl-CoA + CoA -> Acetyl-CoA + Dodecanoyl-CoA (n-C12:0CoA)  (cytosol)
   Genes: WP_010617469.1 or WP_010618201.1

11. 3-ketoacyl-CoA thiolase, EC 2.3.1.9
   3-Oxohexadecanoyl-CoA + CoA -> Acetyl-CoA + Tetradecanoyl-CoA (n-C14:0CoA)  (cytosol)
   Genes: WP_010617469.1 or WP_010618201.1

12. Phosphonate hydrogenase (periplasm)
   H2O + Phosphonate -> H2 + Phosphate  (periplasm)
   Genes: WP_010616270.1

13. Xylose isomerase, EC 5.3.1.5
   D-Fructose -> D-Glucose  (cytosol)
   Genes: WP_010617864.1

Genes: WP_010616123.1, WP_010616532.1, WP_010616927.1, WP_010616518.1, WP_010618314.1, WP_010618393.1, WP_010615725.1, WP_010617469.1, WP_010618201.1, WP_010616270.1, WP_010617864.1